Organism: Lachnotalea glycerini. Proteins placed by automatic annotation (unreviewed entries).

Sub-pathway: IMP from 5-formamido-1-(5-phospho-D-ribosyl)imidazole-4-carboxamide
Step 1 of 1: IMP cyclohydrolase (EC 3.5.4.10); phosphoribosylaminoimidazolecarboxamide formyltransferase (EC 2.1.2.3). Genes: purH (CG710_013165, A0A371JDA9)
  IMP + H2O = 5-formamido-1-(5-phospho-D-ribosyl)imidazole-4-carboxamide [RHEA:18445]
  (6R)-10-formyltetrahydrofolate + 5-amino-1-(5-phospho-beta-D-ribosyl)imidazole-4-carboxamide = 5-formamido-1-(5-phospho-D-ribosyl)imidazole-4-carboxamide + (6S)-5,6,7,8-tetrahydrofolate [RHEA:22192]

Sub-pathway: N(1)-(5-phospho-D-ribosyl)glycinamide from 5-phospho-alpha-D-ribose 1-diphosphate
Step 1 of 2: amidophosphoribosyltransferase (EC 2.4.2.14). Genes: purF (CG710_005020, A0A255IQL2)
  5-phospho-beta-D-ribosylamine + L-glutamate + diphosphate = 5-phospho-alpha-D-ribose 1-diphosphate + L-glutamine + H2O [RHEA:14905]
Step 2 of 2: phosphoribosylamine--glycine ligase (EC 6.3.4.13). Genes: purD (CG710_009250, A0A371JFJ9)
  5-phospho-beta-D-ribosylamine + glycine + ATP = N(1)-(5-phospho-beta-D-ribosyl)glycinamide + ADP + phosphate + H(+) [RHEA:17453]

Sub-pathway: N(2)-formyl-N(1)-(5-phospho-D-ribosyl)glycinamide from N(1)-(5-phospho-D-ribosyl)glycinamide (10-formyl THF route)
Step 1 of 1: phosphoribosylglycinamide formyltransferase 1 (EC 2.1.2.2). Genes: purN (CG710_009255, A0A255I5E2)
  N(1)-(5-phospho-beta-D-ribosyl)glycinamide + (6R)-10-formyltetrahydrofolate = N(2)-formyl-N(1)-(5-phospho-beta-D-ribosyl)glycinamide + (6S)-5,6,7,8-tetrahydrofolate + H(+) [RHEA:15053]

Sub-pathway: 5-amino-1-(5-phospho-D-ribosyl)imidazole from N(2)-formyl-N(1)-(5-phospho-D-ribosyl)glycinamide
Step 2 of 2: phosphoribosylformylglycinamidine cyclo-ligase (EC 6.3.3.1). Genes: purM (CG710_009260, A0A371JFL5)
  2-formamido-N(1)-(5-O-phospho-beta-D-ribosyl)acetamidine + ATP = 5-amino-1-(5-phospho-beta-D-ribosyl)imidazole + ADP + phosphate + H(+) [RHEA:23032]

Sub-pathway: 5-amino-1-(5-phospho-D-ribosyl)imidazole-4-carboxylate from 5-amino-1-(5-phospho-D-ribosyl)imidazole (N5-CAIR route)
Step 1 of 2: 5-(carboxyamino)imidazole ribonucleotide synthase (EC 6.3.4.18). Genes: purK (CG710_009270, A0A255I5N0)
  5-amino-1-(5-phospho-beta-D-ribosyl)imidazole + hydrogencarbonate + ATP = 5-carboxyamino-1-(5-phospho-D-ribosyl)imidazole + ADP + phosphate + 2 H(+) [RHEA:19317]
Step 2 of 2: 5-(carboxyamino)imidazole ribonucleotide mutase (EC 5.4.99.18). Genes: purE (CG710_009265, A0A255M6H9)
  5-carboxyamino-1-(5-phospho-D-ribosyl)imidazole + H(+) = 5-amino-1-(5-phospho-D-ribosyl)imidazole-4-carboxylate [RHEA:13193]

Sub-pathway: 5-amino-1-(5-phospho-D-ribosyl)imidazole-4-carboxamide from 5-amino-1-(5-phospho-D-ribosyl)imidazole-4-carboxylate
Step 1 of 2: phosphoribosylaminoimidazolesuccinocarboxamide synthase (EC 6.3.2.6). Genes: purC (CG710_005025, A0A371JHX8)
  5-amino-1-(5-phospho-D-ribosyl)imidazole-4-carboxylate + L-aspartate + ATP = (2S)-2-[5-amino-1-(5-phospho-beta-D-ribosyl)imidazole-4-carboxamido]succinate + ADP + phosphate + 2 H(+) [RHEA:22628]
Step 2 of 2: adenylosuccinate lyase (EC 4.3.2.2). Genes: CG710_005015 (A0A255IM02)
  N(6)-(1,2-dicarboxyethyl)-AMP = fumarate + AMP [RHEA:16853]
  (2S)-2-[5-amino-1-(5-phospho-beta-D-ribosyl)imidazole-4-carboxamido]succinate = 5-amino-1-(5-phospho-beta-D-ribosyl)imidazole-4-carboxamide + fumarate [RHEA:23920]

Pathway: IMP biosynthesis via de novo pathway (purine metabolism) in Lachnotalea glycerini.
